Organism: Holospora curviuscula. Proteins placed by automatic annotation (unreviewed entries).

Other members. Genes: acpP (HCUR_00237, A0A2S5RE57)

Pathway: KDO(2)-lipid A biosynthesis (glycolipid biosynthesis) in Holospora curviuscula.
